One subsystem of SRR22360817_bin.21 (ParkinsonLab/Chicken_microbiome), a genome-scale metabolic model of Candidatus Gallimonas intestinavium: 8 reactions and 7 genes.

- ATP + L-Aspartate ⇌ ADP + 4-Phospho-L-aspartate in the cytosol. ATP:L-aspartate 4-phosphotransferase (EC 2.7.2.4), encoded by k141_92505_8514_7201.
- Phosphate + NADP + L-Aspartate4-semialdehyde ⇌ H+ + NADPH + 4-Phospho-L-aspartate in the cytosol. L-Aspartate-4-semialdehyde:NADP+ oxidoreductase (phosphorylating) (EC 1.2.1.11), no gene assigned.
- Pyruvate + L-Aspartate4-semialdehyde → H2O + H+ + (2S,4S)-4-Hydroxy-2,3,4,5-tetrahydrodipicolinate in the cytosol. L-Aspartate-4-semialdehyde hydro-lyase (adding pyruvate and cyclizing) (EC 4.3.3.7, 4.2.1.52), encoded by k141_125590_572_1447.
- H+ + NADH + (2S,4S)-4-Hydroxy-2,3,4,5-tetrahydrodipicolinate → H2O + NAD + tetrahydrodipicolinate in the cytosol. 2,3,4,5-Tetrahydrodipicolinate:NAD+ oxidoreductase (EC 1.17.1.8, 1.3.1.26), encoded by k141_125590_1450_2187.
- H+ + NADPH + (2S,4S)-4-Hydroxy-2,3,4,5-tetrahydrodipicolinate → H2O + NADP + tetrahydrodipicolinate in the cytosol. 2,3,4,5-Tetrahydrodipicolinate:NADP+ oxidoreductase (EC 1.17.1.8, 1.3.1.26), encoded by k141_125590_1450_2187.
- LL-2,6-Diaminopimelate ⇌ meso-2,6-Diaminopimelate in the cytosol. LL-2,6-Diaminoheptanedioate 2-epimerase (EC 5.1.1.7), encoded by k141_183429_3767_2949 or k141_35438_9467_10270.
- H+ + meso-2,6-Diaminopimelate → CO2 + L-Lysine in the cytosol. meso-2,6-diaminoheptanedioate carboxy-lyase (L-lysine-forming) (EC 4.1.1.20), encoded by k141_194974_6791_5487.
- 2-Oxoglutarate + LL-2,6-Diaminopimelate → H2O + H+ + L-Glutamate + tetrahydrodipicolinate in the cytosol. LL-2,6-diaminoheptanedioate:2-oxoglutarate aminotransferase (EC 2.6.1.83), encoded by k141_120428_1180_2355.

Subsystem: L-lysine biosynthesis VI